Organism: Spirosoma pollinicola. Proteins placed by automatic annotation (unreviewed entries).

Sub-pathway: UDP from UMP (UMPK route)
Step 1 of 1: UMP kinase (EC 2.7.4.22). Genes: pyrH (CWM47_20060, A0A2K8Z264)
  UMP + ATP = UDP + ADP [RHEA:24400]

Sub-pathway: CTP from UDP
Step 2 of 2: CTP synthase (glutamine hydrolyzing) (EC 6.3.4.2). Genes: pyrG (CWM47_14515, A0A2K8YZB2)
  UTP + L-glutamine + ATP + H2O = CTP + L-glutamate + ADP + phosphate + 2 H(+) [RHEA:26426]
  L-glutamine + H2O = L-glutamate + NH4(+) [RHEA:15889]
  UTP + NH4(+) + ATP = CTP + ADP + phosphate + 2 H(+) [RHEA:16597]

Pathway: CTP biosynthesis via de novo pathway (pyrimidine metabolism) in Spirosoma pollinicola.
